# Cell cycle organisation > cytokinesis > cell-plate formation > SNARE cell-plate vesicle fusion complex > Qc-SNARE component SYP71

Organism: Chara braunii
Source: MapMan bin assignment (PLAZA 5.0)

Genes assigned to this bin (1):
- CBR_g51934

Identifier: 13.4.2.3.3
Parent bin: Cell cycle organisation > cytokinesis > cell-plate formation > SNARE cell-plate vesicle fusion complex
